Histidine metabolism in Aquabacterium parvum B6
Subsystem of EMBL GEMs Aquabacterium parvum B6, a genome-scale metabolic model of Aquabacterium parvum B6. It holds 10 reactions and 11 genes.
The model file names no subsystems; reactions are grouped by the subsystem or pathway that their identifiers have in BiGG, VMH, KEGG or MetaCyc, so a group may be only a fragment of its pathway.

1. Phosphoribosylpyrophosphate synthetase, EC 2.7.6.1
   ATP + Alpha-D-Ribose 5-phosphate <=> AMP + H+ + 5-Phospho-alpha-D-ribose 1-diphosphate  (cytosol)
   Genes: WP_058089162.1

2. ATP phosphoribosyltransferase, EC 2.4.2.17
   ATP + 5-Phospho-alpha-D-ribose 1-diphosphate => Diphosphate + 1-(5-Phosphoribosyl)-ATP  (cytosol)
   Genes: WP_058089389.1

3. Phosphoribosyl-ATP pyrophosphatase, EC 3.6.1.31
   H2O + 1-(5-Phosphoribosyl)-ATP => H+ + Diphosphate + 1-(5-Phosphoribosyl)-AMP  (cytosol)
   Genes: WP_058089442.1

4. Phosphoribosyl-AMP cyclohydrolase, EC 3.5.4.19
   H2O + 1-(5-Phosphoribosyl)-AMP => 1-(5-Phosphoribosyl)-5-[(5-phosphoribosylamino)methylideneamino]imidazole-4-carboxamide  (cytosol)
   Genes: WP_058089380.1

5. 1-(5-phosphoribosyl)-5-[(5-phosphoribosylamino)methylideneamino)imidazole-4-carboxamide isomerase, EC 5.3.1.16
   1-(5-Phosphoribosyl)-5-[(5-phosphoribosylamino)methylideneamino]imidazole-4-carboxamide <=> 5-[(5-phospho-1-deoxyribulos-1-ylamino)methylideneamino]-1-(5-phosphoribosyl)imidazole-4-carboxamide  (cytosol)
   Genes: WP_058089386.1

6. Imidazole-glycerol-3-phosphate synthase, EC 4.1.3.-
   L-Glutamine + 5-[(5-phospho-1-deoxyribulos-1-ylamino)methylideneamino]-1-(5-phosphoribosyl)imidazole-4-carboxamide => 5-Amino-1-(5-Phospho-D-ribosyl)imidazole-4-carboxamide + D-erythro-1-(Imidazol-4-yl)glycerol 3-phosphate + L-Glutamate + H+  (cytosol)
   Genes: WP_058089385.1 and WP_058089445.1

7. Imidazoleglycerol-phosphate dehydratase, EC 4.2.1.19
   D-erythro-1-(Imidazol-4-yl)glycerol 3-phosphate => H2O + 3-(Imidazol-4-yl)-2-oxopropyl phosphate  (cytosol)
   Genes: WP_058089387.1

8. Histidinol-phosphate transaminase, EC 2.6.1.9
   L-Glutamate + 3-(Imidazol-4-yl)-2-oxopropyl phosphate => 2-Oxoglutarate + L-Histidinol phosphate  (cytosol)
   Genes: WP_058089446.1

9. Histidinol-phosphatase, EC 3.1.3.15
   H2O + L-Histidinol phosphate => L-Histidinol + Phosphate  (cytosol)
   Genes: WP_058086488.1

10. Histidinol dehydrogenase, EC 1.1.1.23
   H2O + L-Histidinol + 2 NAD+ => 3 H+ + L-Histidine + 2 NADH  (cytosol)
   Genes: WP_058089388.1

Genes: WP_058089389.1, WP_058089388.1, WP_058086488.1, WP_058089446.1, WP_058089385.1, WP_058089445.1, WP_058089387.1, WP_058089380.1, WP_058089442.1, WP_058089386.1, WP_058089162.1